Multi-process regulation > circadian clock system > evening oscillator protein (TOC1)
Aegilops tauschii, MapMan bin assignment (PLAZA 5.0)

Identifier: 27.1.3
Parent bin: Multi-process regulation > circadian clock system

Genes assigned to this bin (1):
- AET6Gv20593300
